Organism: Paraperlucidibaca baekdonensis. Proteins placed by automatic annotation (unreviewed entries).

Sub-pathway: sn-glycerol 3-phosphate from glycerol
Step 1 of 1: glycerol kinase (EC 2.7.1.30). Genes: glpK (DFR26_1042, A0A3E0H664)
  glycerol + ATP = sn-glycerol 3-phosphate + ADP + H(+) [RHEA:21644]

Pathway: glycerol degradation via glycerol kinase pathway (polyol metabolism) in Paraperlucidibaca baekdonensis.
